A KEGG organism pathway
Organism: Planococcus faecalis (Prokaryotes > Bacteria > Bacilli > Planococcus)
Projected from a reference pathway through KEGG orthologs, so not all of it need apply to this organism.

Reactions:
- UDP-glucose => UDP-glucuronate. UDP-glucose + H2O + 2 NAD+ <=> UDP-glucuronate + 2 NADH + 2 H+ (R00286, EC 1.1.1.22). Catalysed by UDPglucose 6-dehydrogenase: AJGP001_13080.
- Ascorbate => L-Ascorbate 6-phosphate. Protein N(pi)-phospho-L-histidine + Ascorbate <=> Protein histidine + L-Ascorbate 6-phosphate (R07671, EC 2.7.1.194). Catalysed by ascorbate PTS system EIIB component: AJGP001_04305; ascorbate PTS system EIIC component: AJGP001_04310.
- D-Glucuronolactone <=> D-Glucarate. D-Glucuronolactone + NAD+ + 2 H2O <=> D-Glucarate + NADH + H+ (R02957, EC 1.2.1.3). Catalysed by aldehyde dehydrogenase (NAD+): AJGP001_04525, AJGP001_12240.
- 2,5-Dioxopentanoate <=> 2-Oxoglutarate. 2,5-Dioxopentanoate + NADP+ + H2O <=> 2-Oxoglutarate + NADPH + H+ (R00264, EC 1.2.1.3). Catalysed by aldehyde dehydrogenase (NAD+): AJGP001_04525, AJGP001_12240.

Compounds on the reference map, across all species:
Pyruvate; 2-Oxoglutarate; UDP-glucose; Ascorbate; GDP-mannose; myo-Inositol; UDP-glucuronate; D-Glucuronate; D-Arabinose; D-Xylulose 5-phosphate; L-Arabinose; D-Galacturonate; 2,5-Dioxopentanoate; L-Arabinonate; D-Tagaturonate; UDP-D-galacturonate; 3-Dehydro-L-gulonate; D-Arabinono-1,4-lactone; 5-Dehydro-4-deoxy-D-glucarate; 2-Dehydro-3-deoxy-L-arabinonate; L-Gulonate; D-Glucarate; D-Arabinonate; D-Galactarate; L-Gulono-1,4-lactone; Monodehydroascorbate; L-Ribulose 5-phosphate; L-Arabinono-1,4-lactone; L-Galactono-1,4-lactone; 2-Hydroxy-3-oxopropanoate; Threonate; L-Galactose; GDP-L-galactose; D-Glucuronolactone; beta-D-Glucuronoside; 3-Dehydro-L-threonate; L-xylo-Hexulonolactone; L-Xylulose 5-phosphate; 2-Dehydro-3-deoxy-D-xylonate; 2-Dehydro-3-deoxy-D-glucarate; 1-Phospho-alpha-D-galacturonate; (4R,5S)-4,5,6-Trihydroxy-2,3-dioxohexanoate; D-Glucuronate 1-phosphate; L-Xylonate; L-Lyxonate; Dehydroascorbate; Dehydro-D-arabinono-1,4-lactone; 3-Dehydro-L-gulonate 6-phosphate; L-Gulose; L-Gulose 1-phosphate; GDP-L-gulose; beta-L-Galactose 1-phosphate; L-Galactonate; L-Ascorbate 6-phosphate; D-Galactaro-1,5-lactone; D-Galactaro-1,4-lactone; L-Galactono-1,5-lactone

Name of this pathway: Ascorbate and aldarate metabolism - Planococcus faecalis
KEGG pathway pfae00053
Class: Metabolism > Carbohydrate metabolism

Related pathways:
- Citrate cycle (TCA cycle); Pentose and glucuronate interconversions; Fructose and mannose metabolism; Amino sugar and nucleotide sugar metabolism; Glyoxylate and dicarboxylate metabolism
